Arginine and proline metabolism - Delphinapterus leucas (beluga whale)
KEGG pathway dle00330
Organism: Delphinapterus leucas (beluga whale) (Eukaryotes > Animals > Mammals > Artiodactyla)
Genes are placed on KEGG's reference pathway by orthology. The organism may not use every step.
Class: Metabolism > Amino acid metabolism

## Proline metabolism (module M00972, complete in this genome)
Step 1: L-Ornithine <=> L-Glutamate 5-semialdehyde. L-Ornithine + 2-Oxoglutarate <=> L-Glutamate 5-semialdehyde + L-Glutamate (R00667, EC 2.6.1.13). Catalysed by ornithine--oxo-acid transaminase: OAT (111172215).
Step 2: L-Glutamate 5-semialdehyde <=> (S)-1-Pyrroline-5-carboxylate. L-Glutamate 5-semialdehyde <=> (S)-1-Pyrroline-5-carboxylate + H2O (R03314). Non-enzymatic.
Step 3: (S)-1-Pyrroline-5-carboxylate <=> L-Proline. L-Proline + NAD+ <=> (S)-1-Pyrroline-5-carboxylate + NADH + H+ (R01248, EC 1.5.1.2). Catalysed by pyrroline-5-carboxylate reductase: PYCR3 (111165128), PYCR2 (111177523), PYCR1 (111182685). Alternatively: L-Proline + NADP+ <=> (S)-1-Pyrroline-5-carboxylate + NADPH + H+ (R01251, EC 1.5.1.2). Catalysed by pyrroline-5-carboxylate reductase: PYCR3, PYCR2, PYCR1.
Step 4: L-Proline => (S)-1-Pyrroline-5-carboxylate. L-Proline + Quinone <=> (S)-1-Pyrroline-5-carboxylate + Hydroquinone (R01253, EC 1.5.5.2). Catalysed by proline dehydrogenase: PRODH (111162881).

## Creatine pathway (module M00047, complete in this genome)
Step 1: L-Arginine <=> Guanidinoacetate. L-Arginine + Glycine <=> L-Ornithine + Guanidinoacetate (R00565, EC 2.1.4.1). Catalysed by glycine amidinotransferase: GATM (111181639).
Step 2: Guanidinoacetate => Creatine. S-Adenosyl-L-methionine + Guanidinoacetate <=> S-Adenosyl-L-homocysteine + Creatine (R01883, EC 2.1.1.2). Catalysed by guanidinoacetate N-methyltransferase: GAMT (111170486).
Step 3: Creatine => Phosphocreatine. ATP + Creatine <=> ADP + Phosphocreatine (R01881, EC 2.7.3.2). Catalysed by creatine kinase: CKB (111176038), CKMT1B (111181669), CKMT2 (111184776); creatine kinase M-type: CKM (111180746).
Step 4: Phosphocreatine => Creatinine. Phosphocreatine <=> Creatinine + Orthophosphate (R07420). Non-enzymatic.

## Proline biosynthesis, glutamate => proline (module M00015, complete in this genome)
Step 1: L-Glutamate => L-Glutamyl 5-phosphate. ATP + L-Glutamate <=> ADP + L-Glutamyl 5-phosphate (R00239, EC 2.7.2.11). Catalysed by delta-1-pyrroline-5-carboxylate synthetase: ALDH18A1 (111172464).
Step 2: L-Glutamyl 5-phosphate => L-Glutamate 5-semialdehyde. L-Glutamate 5-semialdehyde + Orthophosphate + NADP+ <=> L-Glutamyl 5-phosphate + NADPH + H+ (R03313, EC 1.2.1.41). Catalysed by delta-1-pyrroline-5-carboxylate synthetase: ALDH18A1.
Step 3: L-Glutamate 5-semialdehyde <=> (S)-1-Pyrroline-5-carboxylate. L-Glutamate 5-semialdehyde <=> (S)-1-Pyrroline-5-carboxylate + H2O (R03314). Non-enzymatic.
Step 4: (S)-1-Pyrroline-5-carboxylate <=> L-Proline. Reaction R01251 (PYCR3, PYCR2, PYCR1), as in step 3 of module M00972.

## Polyamine biosynthesis, arginine => ornithine => putrescine (module M00134, complete in this genome)
Step 1: L-Arginine => L-Ornithine. L-Arginine + H2O <=> L-Ornithine + Urea (R00551, EC 3.5.3.1). Catalysed by arginase: ARG1 (111165747), ARG2 (111173040).
Step 2: L-Ornithine => Putrescine. L-Ornithine <=> Putrescine + CO2 (R00670, EC 4.1.1.17). Catalysed by ornithine decarboxylase: ODC1 (111164464), 111164713.

## GABA biosynthesis, eukaryotes, putrescine => GABA (module M00135, complete in this genome)
Step 1: Putrescine => N-Acetylputrescine. Reaction R01156. No gene is listed for this step.
Step 2: N-Acetylputrescine => N4-Acetylaminobutanal. N-Acetylputrescine + H2O + Oxygen <=> N4-Acetylaminobutanal + Ammonia + Hydrogen peroxide (R04025, EC 1.4.3.4). Catalysed by monoamine oxidase: MAOB (111165532), MAOA (111165559).
Step 3: N4-Acetylaminobutanal => 4-Acetamidobutanoate. N4-Acetylaminobutanal + NAD+ + H2O <=> 4-Acetamidobutanoate + NADH + H+ (R05050, EC 1.2.1.3). Catalysed by aldehyde dehydrogenase (NAD+): 111162642, ALDH2 (111162752), ALDH3A2 (111167692), ALDH1B1 (111188073); aldehyde dehydrogenase family 9 member A1: ALDH9A1 (111169235); aldehyde dehydrogenase family 7 member A1: ALDH7A1 (111182376).
Step 4: 4-Acetamidobutanoate => 4-Aminobutanoate. Reaction R01987. No gene is listed for this step.

## Polyamine biosynthesis, arginine => agmatine => putrescine => spermidine (module M00133, partly present)
Step 1: L-Arginine => Agmatine. L-Arginine <=> Agmatine + CO2 (R00566, EC 4.1.1.19). Catalysed by arginine decarboxylase: AZIN2 (111175536).
Step 2: Agmatine => Putrescine. Reaction R01157. No gene is listed for this step.
Step 3: New starting compound: S-Adenosyl-L-methionine => S-Adenosylmethioninamine. S-Adenosyl-L-methionine + H+ <=> S-Adenosylmethioninamine + CO2 (R00178, EC 4.1.1.50). Catalysed by S-adenosylmethionine decarboxylase: AMD1 (111164644).
Step 4: S-Adenosylmethioninamine + Putrescine => Spermidine. S-Adenosylmethioninamine + Putrescine <=> 5'-Methylthioadenosine + Spermidine (R01920, EC 2.5.1.16). Catalysed by spermidine synthase: SRM (111187237).

## Further reactions
L-Glutamate 5-semialdehyde => L-Glutamate. L-Glutamate 5-semialdehyde + NADP+ + H2O <=> L-Glutamate + NADPH + H+ (R13148, EC 1.2.1.88). Catalysed by 1-pyrroline-5-carboxylate dehydrogenase: ALDH4A1 (111163454).
L-Arginine => N(omega)-Hydroxyarginine. L-Arginine + Oxygen + NADPH + H+ <=> N(omega)-Hydroxyarginine + NADP+ + H2O (R00558, EC 1.14.13.39). Catalysed by nitric-oxide synthase, brain: NOS1 (111186931); nitric-oxide synthase, inducible: NOS2 (111185989); nitric-oxide synthase, endothelial: NOS3 (111176849).
N(omega)-Hydroxyarginine => Nitric oxide. NADPH + 2 N(omega)-Hydroxyarginine + 2 Oxygen + H+ <=> NADP+ + 2 Nitric oxide + 2 L-Citrulline + 2 H2O (R00111, EC 1.14.13.39). Catalysed by nitric-oxide synthase, brain: NOS1; nitric-oxide synthase, inducible: NOS2; nitric-oxide synthase, endothelial: NOS3.
4-Guanidinobutanoate <=> 4-Aminobutanoate. 4-Guanidinobutanoate + H2O <=> 4-Aminobutanoate + Urea (R01990, EC 3.5.3.7). Catalysed by taurocyamine/4-guanidinobutanoate/3-guanidinopropanoate hydrolase: AGMAT (111187109).
4-Aminobutanoate => 4-Guanidinobutanoate. L-Arginine + 4-Aminobutanoate <=> L-Ornithine + 4-Guanidinobutanoate (R01989, EC 2.1.4.1). Catalysed by glycine amidinotransferase: GATM.
4-Aminobutanoate <=> Homocarnosine. ATP + L-Histidine + 4-Aminobutanoate <=> ADP + Orthophosphate + Homocarnosine (R01991, EC 6.3.2.11). Catalysed by carnosine synthase: CARNS1 (111183670).
4-Aminobutanoate => Homocarnosine. Homocarnosine + H2O <=> 4-Aminobutanoate + L-Histidine (R01992, EC 3.4.13.18, 3.4.13.20). Catalysed by beta-Ala-His dipeptidase: CNDP1 (111167305); cytosolic nonspecific dipeptidase: CNDP2 (111167306).
Putrescine => 4-Aminobutyraldehyde. Putrescine + Oxygen + H2O <=> 4-Aminobutyraldehyde + Ammonia + Hydrogen peroxide (R01151, EC 1.4.3.22). Catalysed by diamine oxidase: AOC1 (111182632).
4-Aminobutyraldehyde => 4-Aminobutanoate. 4-Aminobutyraldehyde + NADP+ + H2O <=> 4-Aminobutanoate + NADPH + H+ (R01986, EC 1.2.1.3). Catalysed by aldehyde dehydrogenase (NAD+): 111162642, ALDH2, ALDH3A2, ALDH1B1; aldehyde dehydrogenase family 9 member A1: ALDH9A1; aldehyde dehydrogenase family 7 member A1: ALDH7A1.
4-Aminobutyraldehyde => 4-Aminobutanoate. 4-Aminobutyraldehyde + NAD+ + H2O <=> 4-Aminobutanoate + NADH + H+ (R02549, EC 1.2.1.3). Catalysed by aldehyde dehydrogenase (NAD+): 111162642, ALDH2, ALDH3A2, ALDH1B1; aldehyde dehydrogenase family 9 member A1: ALDH9A1; aldehyde dehydrogenase family 7 member A1: ALDH7A1.
Putrescine => N-Acetylputrescine. Acetyl-CoA + Putrescine <=> CoA + N-Acetylputrescine (R01154, EC 2.3.1.57). Catalysed by diamine N-acetyltransferase: SAT1 (111167523), SAT2 (111185686).
S-Adenosylmethioninamine + Spermidine => Spermine. S-Adenosylmethioninamine + Spermidine <=> 5'-Methylthioadenosine + Spermine (R02869, EC 2.5.1.22). Catalysed by spermine synthase: SMS (111167517).
Spermine => Spermidine. Spermine + Oxygen + H2O <=> Spermidine + 3-Aminopropanal + Hydrogen peroxide (R09076, EC 1.5.3.16). Catalysed by spermine oxidase: SMOX (111184408).
L-Glutamate 5-semialdehyde => L-Glutamate. L-Glutamate 5-semialdehyde + NAD+ + H2O <=> L-Glutamate + NADH + H+ (R00245, EC 1.2.1.88). Catalysed by 1-pyrroline-5-carboxylate dehydrogenase: ALDH4A1.
(S)-1-Pyrroline-5-carboxylate => L-Glutamate. (S)-1-Pyrroline-5-carboxylate + NAD+ + 2 H2O <=> L-Glutamate + NADH + H+ (R00707, EC 1.2.1.88). Catalysed by 1-pyrroline-5-carboxylate dehydrogenase: ALDH4A1.
L-Proline => Hydroxyproline. L-Proline + 2-Oxoglutarate + Oxygen <=> Hydroxyproline + Succinate + CO2 (R01252, EC 1.14.11.2). Catalysed by prolyl 4-hydroxylase: P4HA2 (111182408), P4HA1 (111183506), P4HA3 (111184854).
Hydroxyproline => L-1-Pyrroline-3-hydroxy-5-carboxylate. Hydroxyproline + Quinone <=> L-1-Pyrroline-3-hydroxy-5-carboxylate + Hydroquinone (R03295, EC 1.5.5.3). Catalysed by hydroxyproline dehydrogenase: PRODH2 (111181175).
L-1-Pyrroline-3-hydroxy-5-carboxylate => Hydroxyproline. Hydroxyproline + NAD+ <=> L-1-Pyrroline-3-hydroxy-5-carboxylate + NADH + H+ (R03291, EC 1.5.1.2). Catalysed by pyrroline-5-carboxylate reductase: PYCR3, PYCR2, PYCR1.
L-1-Pyrroline-3-hydroxy-5-carboxylate => Hydroxyproline. Hydroxyproline + NADP+ <=> L-1-Pyrroline-3-hydroxy-5-carboxylate + NADPH + H+ (R03293, EC 1.5.1.2). Catalysed by pyrroline-5-carboxylate reductase: PYCR3, PYCR2, PYCR1.
L-4-Hydroxyglutamate semialdehyde => L-erythro-4-Hydroxyglutamate. L-erythro-4-Hydroxyglutamate + NADH + H+ <=> L-4-Hydroxyglutamate semialdehyde + NAD+ + H2O (R05051, EC 1.2.1.88). Catalysed by 1-pyrroline-5-carboxylate dehydrogenase: ALDH4A1.
L-erythro-4-Hydroxyglutamate => (4R)-4-Hydroxy-2-oxoglutarate. L-erythro-4-Hydroxyglutamate + 2-Oxoglutarate <=> (4R)-4-Hydroxy-2-oxoglutarate + L-Glutamate (R05052, EC 2.6.1.1). Catalysed by aspartate aminotransferase, cytoplasmic: GOT1 (111172411), GOT1L1 (111173616); aspartate aminotransferase, mitochondrial: GOT2 (111165383).
(4R)-4-Hydroxy-2-oxoglutarate => Glyoxylate + Pyruvate. (4R)-4-Hydroxy-2-oxoglutarate <=> Pyruvate + Glyoxylate (R00471, EC 4.1.3.16). Catalysed by 4-hydroxy-2-oxoglutarate aldolase: HOGA1 (111172427).
L-1-Pyrroline-3-hydroxy-5-carboxylate => L-erythro-4-Hydroxyglutamate. L-1-Pyrroline-3-hydroxy-5-carboxylate + NAD+ + 2 H2O <=> L-erythro-4-Hydroxyglutamate + NADH + H+ (R04444, EC 1.2.1.88). Catalysed by 1-pyrroline-5-carboxylate dehydrogenase: ALDH4A1.
L-1-Pyrroline-3-hydroxy-5-carboxylate => L-erythro-4-Hydroxyglutamate. L-1-Pyrroline-3-hydroxy-5-carboxylate + NADP+ + 2 H2O <=> L-erythro-4-Hydroxyglutamate + NADPH + H+ (R04445, EC 1.2.1.88). Catalysed by 1-pyrroline-5-carboxylate dehydrogenase: ALDH4A1.
D-Proline => 1-Pyrroline-2-carboxylate. D-Proline + Oxygen <=> 1-Pyrroline-2-carboxylate + Hydrogen peroxide (R02894, EC 1.4.3.3). Catalysed by D-amino-acid oxidase: DAO (111162813).
Peptide => L-Proline. Peptide + H2O <=> L-Proline + Peptide (R00135, EC 3.4.11.5). Catalysed by cytosol aminopeptidase: LAP3 (111171295).
trans-3-Hydroxy-L-proline => 1-Pyrroline-2-carboxylate. trans-3-Hydroxy-L-proline <=> 1-Pyrroline-2-carboxylate + H2O (R04374, EC 4.2.1.77). Catalysed by trans-L-3-hydroxyproline dehydratase: L3HYPDH (111173103).

## Modules complete in this genome
Polyamine biosynthesis, arginine => ornithine => putrescine (M00134)
GABA biosynthesis, eukaryotes, putrescine => GABA (M00135)
Creatine pathway (M00047)
Proline biosynthesis, glutamate => proline (M00015)
Proline degradation, proline => glutamate (M00970)
Proline metabolism (M00972)
